Inflorescence development

Organism: Lupinus angustifolius
Source: Plant Reactome R-LAN-8934088; GO: inflorescence development (GO:0010229)

Inferred computationally, by protein orthology, from the curated rice pathway; names of forms and residue numbers follow that pathway's proteins.

Part of: Reproductive structure development
Child pathways:
- Long day regulated expression of florigens
- Short day regulated expression of florigens
- Transition from vegetative to reproductive shoot apical meristem

Genes (sub-pathways included) (42): LOC109328473, LOC109329766, LOC109330152, LOC109330312, LOC109330827, LOC109331772, LOC109331843, LOC109334170, LOC109334297, LOC109335543, LOC109336348, LOC109336915, LOC109337321, LOC109341073, LOC109341326, LOC109342042, LOC109342782, LOC109342887, LOC109343207, LOC109343900, LOC109347056, LOC109347358, LOC109348400, LOC109349388, LOC109349778, LOC109350663, LOC109352018, LOC109352045, LOC109354718, LOC109354910, LOC109355616, LOC109356104, LOC109356523, LOC109356776, LOC109356809, LOC109358246, LOC109358698, LOC109358867, LOC109360383, LOC109361665, LOC109362355, TanjilG_05877